A KEGG organism pathway
Organism: Gimesia panareensis (Prokaryotes > Bacteria > Planctomycetota > Gimesia)
Projected from a reference pathway through KEGG orthologs, so not all of it need apply to this organism.

Reaction sequence 1:
Step 1: D-Glucose 1-phosphate => dTDP-glucose. dTTP + D-Glucose 1-phosphate <=> Diphosphate + dTDP-glucose (R02328, EC 2.7.7.24). Catalysed by glucose-1-phosphate thymidylyltransferase: rmlA2 (Pan110_44430).
Step 2: dTDP-glucose => dTDP-4-oxo-6-deoxy-D-glucose. dTDP-glucose <=> dTDP-4-oxo-6-deoxy-D-glucose + H2O (R06513, EC 4.2.1.46). Catalysed by dTDP-glucose 4,6-dehydratase: rfbB_2 (Pan110_24240).
Step 3: dTDP-4-oxo-6-deoxy-D-glucose <=> dTDP-4-dehydro-beta-L-rhamnose (R06514, EC 5.1.3.13). Catalysed by dTDP-4-dehydrorhamnose 3,5-epimerase: rmlC (Pan110_35390).
Step 4: dTDP-4-dehydro-beta-L-rhamnose => dTDP-L-rhamnose. dTDP-L-rhamnose + NADP+ <=> dTDP-4-dehydro-beta-L-rhamnose + NADPH + H+ (R02777, EC 1.1.1.133). Catalysed by dTDP-4-dehydrorhamnose reductase: strL (Pan110_52230), Pan110_52800.

Reaction sequence 2:
Step 1: D-Fructose 6-phosphate => D-Mannose 6-phosphate. D-Mannose 6-phosphate <=> D-Fructose 6-phosphate (R00772, EC 5.3.1.8). Catalysed by mannose-6-phosphate isomerase: gmuF (Pan110_20940).
Step 2: D-Mannose 6-phosphate <=> D-Mannose 1-phosphate (R01818, EC 5.4.2.8). Catalysed by phosphomannomutase: algC_1 (Pan110_28260), algC_2 (Pan110_42740).
Step 3: D-Mannose 1-phosphate <=> GDP-mannose. GTP + D-Mannose 1-phosphate <=> Diphosphate + GDP-mannose (R00885, EC 2.7.7.13). Catalysed by mannose-1-phosphate guanylyltransferase: manC (Pan110_34060).
Step 4: GDP-mannose => GDP-4-dehydro-6-deoxy-D-mannose. GDP-mannose <=> GDP-4-dehydro-6-deoxy-D-mannose + H2O (R00888, EC 4.2.1.47). Catalysed by GDPmannose 4,6-dehydratase: gmd (Pan110_30490).
Step 5: GDP-4-dehydro-6-deoxy-D-mannose => GDP-4-amino-4,6-dideoxy-alpha-D-mannose. GDP-4-amino-4,6-dideoxy-alpha-D-mannose + 2-Oxoglutarate <=> GDP-4-dehydro-6-deoxy-D-mannose + L-Glutamate (R10460, EC 2.6.1.102). Catalysed by perosamine synthetase: epsN (Pan110_17050).

Reaction sequence 3:
Step 1: UDP-N,N'-diacetylbacillosamine => 2,4-Diacetamido-2,4,6-trideoxy-D-mannopyranose. UDP-N,N'-diacetylbacillosamine + H2O <=> UDP + 2,4-Diacetamido-2,4,6-trideoxy-D-mannopyranose (R10187, EC 3.2.1.184). Catalysed by GDP/UDP-N,N'-diacetylbacillosamine 2-epimerase (hydrolysing): legG (Pan110_17080).
Step 2: 2,4-Diacetamido-2,4,6-trideoxy-D-mannopyranose => N,N'-Diacetyllegionaminate. 2,4-Diacetamido-2,4,6-trideoxy-D-mannopyranose + Phosphoenolpyruvate + H2O <=> N,N'-Diacetyllegionaminate + Orthophosphate (R10304, EC 2.5.1.101). Catalysed by N,N'-diacetyllegionaminate synthase: legI (Pan110_17070).
Step 3: N,N'-Diacetyllegionaminate => CMP-N,N'-diacetyllegionaminate. CTP + N,N'-Diacetyllegionaminate <=> CMP-N,N'-diacetyllegionaminate + Diphosphate (R10182, EC 2.7.7.82). Catalysed by CMP-N,N'-diacetyllegionaminic acid synthase: neuA (Pan110_17040).

Reaction sequence 4 (genes listed for only part of it):
Step 1: Sedoheptulose 7-phosphate <=> D-glycero-beta-D-manno-Heptose 7-phosphate (R05645, EC 5.3.1.28). Catalysed by D-sedoheptulose 7-phosphate isomerase: gmhA (Pan110_44400).
Step 2: D-glycero-beta-D-manno-Heptose 7-phosphate => D-glycero-beta-D-manno-Heptose 1,7-bisphosphate. ATP + D-glycero-beta-D-manno-Heptose 7-phosphate <=> ADP + D-glycero-beta-D-manno-Heptose 1,7-bisphosphate (R05646, EC 2.7.1.167). Catalysed by D-beta-D-heptose 7-phosphate kinase / D-beta-D-heptose 1-phosphate adenosyltransferase: hldE (Pan110_07050).
Step 3: D-glycero-beta-D-manno-Heptose 1,7-bisphosphate => D-glycero-beta-D-manno-Heptose 1-phosphate. D-glycero-beta-D-manno-Heptose 1,7-bisphosphate + H2O <=> D-glycero-beta-D-manno-Heptose 1-phosphate + Orthophosphate (R05647, EC 3.1.3.82). Catalysed by D-glycero-D-manno-heptose 1,7-bisphosphate phosphatase: gmhB (Pan110_44410).
Step 4: D-glycero-beta-D-manno-Heptose 1-phosphate => ADP-D-glycero-beta-D-manno-heptose. ATP + D-glycero-beta-D-manno-Heptose 1-phosphate <=> Diphosphate + ADP-D-glycero-beta-D-manno-heptose (R05644, EC 2.7.7.70). Catalysed by D-beta-D-heptose 7-phosphate kinase / D-beta-D-heptose 1-phosphate adenosyltransferase: hldE.
Step 5: ADP-D-glycero-beta-D-manno-heptose => ADP-L-glycero-beta-D-manno-heptose. Reaction R05176. No gene is listed for this step.

Reaction sequence 5 (genes listed for only part of it):
Step 1: D-Ribulose 5-phosphate <=> D-Arabinose 5-phosphate. D-Arabinose 5-phosphate <=> D-Ribulose 5-phosphate (R01530, EC 5.3.1.13). Catalysed by arabinose-5-phosphate isomerase: kdsD (Pan110_01580).
Step 2: D-Arabinose 5-phosphate => 3-Deoxy-D-manno-octulosonate 8-phosphate. 3-Deoxy-D-manno-octulosonate 8-phosphate + Orthophosphate <=> Phosphoenolpyruvate + D-Arabinose 5-phosphate + H2O (R03254, EC 2.5.1.55). Catalysed by 2-dehydro-3-deoxyphosphooctonate aldolase (KDO 8-P synthase): kdsA (Pan110_49290).
Step 3: 3-Deoxy-D-manno-octulosonate 8-phosphate => 3-Deoxy-D-manno-octulosonate. Reaction R03350. No gene is listed for this step.
Step 4: 3-Deoxy-D-manno-octulosonate => CMP-3-deoxy-D-manno-octulosonate. CTP + 3-Deoxy-D-manno-octulosonate <=> Diphosphate + CMP-3-deoxy-D-manno-octulosonate (R03351, EC 2.7.7.38). Catalysed by 3-deoxy-manno-octulosonate cytidylyltransferase (CMP-KDO synthetase): kpsU (Pan110_33210).

Reaction sequence 6 (genes listed for only part of it):
Step 1: Sedoheptulose 7-phosphate <=> D-glycero-alpha-D-manno-Heptose 7-phosphate (R09769, EC 5.3.1.28). Catalysed by D-sedoheptulose 7-phosphate isomerase: gmhA.
Step 2: D-glycero-alpha-D-manno-Heptose 7-phosphate => D-glycero-alpha-D-manno-Heptose 1,7-bisphosphate. Reaction R09770. No gene is listed for this step.
Step 3: D-glycero-alpha-D-manno-Heptose 1,7-bisphosphate => D-glycero-alpha-D-manno-Heptose 1-phosphate. D-glycero-alpha-D-manno-Heptose 1,7-bisphosphate + H2O <=> D-glycero-alpha-D-manno-Heptose 1-phosphate + Orthophosphate (R09771, EC 3.1.3.83). Catalysed by D-glycero-D-manno-heptose 1,7-bisphosphate phosphatase: gmhB.
Step 4: D-glycero-alpha-D-manno-Heptose 1-phosphate => GDP-D-glycero-alpha-D-manno-heptose. Reaction R09772. No gene is listed for this step.

Further reactions:
UDP-glucose => UDP-glucuronate. UDP-glucose + H2O + 2 NAD+ <=> UDP-glucuronate + 2 NADH + 2 H+ (R00286, EC 1.1.1.22). Catalysed by UDPglucose 6-dehydrogenase: tuaD (Pan110_24230).
UDP-N-acetyl-alpha-D-glucosamine => UDP-N-acetyl-2-amino-2-deoxy-D-glucuronate. UDP-N-acetyl-alpha-D-glucosamine + 2 NAD+ + H2O <=> UDP-N-acetyl-2-amino-2-deoxy-D-glucuronate + 2 NADH + 2 H+ (R00421, EC 1.1.1.136). Catalysed by UDP-N-acetyl-D-glucosamine dehydrogenase: wbpA (Pan110_06870).
UDP-N-acetyl-2-amino-2-deoxy-D-glucuronate => UDP-2-acetamido-2-deoxy-alpha-D-ribo-hex-3-uluronate. UDP-N-acetyl-2-amino-2-deoxy-D-glucuronate + NAD+ <=> UDP-2-acetamido-2-deoxy-alpha-D-ribo-hex-3-uluronate + NADH + H+ (R10140, EC 1.1.1.335). Catalysed by UDP-N-acetyl-2-amino-2-deoxyglucuronate dehydrogenase: afr_2 (Pan110_05850).
UDP-N-acetyl-D-mannosamine => UDP-N-acetyl-D-mannosaminouronate. UDP-N-acetyl-D-mannosamine + 2 NAD+ + H2O <=> UDP-N-acetyl-D-mannosaminouronate + 2 NADH + 2 H+ (R03317, EC 1.1.1.336). Catalysed by UDP-N-acetyl-D-mannosaminuronic acid dehydrogenase: ywqF (Pan110_26880).
N-Acetyl-alpha-D-glucosamine 1-phosphate => UDP-N-acetyl-alpha-D-glucosamine. UTP + N-Acetyl-alpha-D-glucosamine 1-phosphate <=> Diphosphate + UDP-N-acetyl-alpha-D-glucosamine (R00416, EC 2.7.7.23). Catalysed by UDP-N-acetylglucosamine/UDP-N-acetylgalactosamine diphosphorylase: Pan110_34050; bifunctional UDP-N-acetylglucosamine pyrophosphorylase / glucosamine-1-phosphate N-acetyltransferase: glmU (Pan110_41460).

Name of this pathway: O-Antigen nucleotide sugar biosynthesis - Gimesia panareensis
KEGG pathway gpn00541
Class: Metabolism > Glycan biosynthesis and metabolism

Modules complete in this genome:
dTDP-L-Rha biosynthesis, Glc-1P => dTDP-L-Rha (M00793)
GDP-D-Rha4N biosynthesis, Fru-6P => GDP-D-Rha4N (M01006)
CMP-Leg5Ac7Ac biosynthesis, UDP-BacNAc4NAc => CMP-Leg5Ac7Ac (M01011)
